One carbon pool by folate - Piscinibacterium candidicorallinum
KEGG pathway pcaz00670
Organism: Piscinibacterium candidicorallinum (Prokaryotes > Bacteria > Betaproteobacteria > Piscinibacterium)
Projected from a reference pathway through KEGG orthologs, so not all of it need apply to this organism.
Only part of this genome's gene assignments is listed here.
Class: Metabolism > Metabolism of cofactors and vitamins

[C1-unit interconversion, prokaryotes (module M00140, partly present)]
1. Tetrahydrofolate <=> 5,10-Methylenetetrahydrofolate. 5,10-Methylenetetrahydrofolate + Glycine + H2O <=> Tetrahydrofolate + L-Serine (R00945, EC 2.1.2.1). Catalysed by glycine hydroxymethyltransferase: glyA (ACMDW7_14420).
2. 5,10-Methylenetetrahydrofolate <=> 5,10-Methenyltetrahydrofolate. 5,10-Methylenetetrahydrofolate + NADP+ <=> 5,10-Methenyltetrahydrofolate + NADPH (R01220, EC 1.5.1.5). Catalysed by methylenetetrahydrofolate dehydrogenase (NADP+) / methenyltetrahydrofolate cyclohydrolase: folD (ACMDW7_09930).
3. 5,10-Methenyltetrahydrofolate <=> 10-Formyltetrahydrofolate. 5,10-Methenyltetrahydrofolate + H2O <=> 10-Formyltetrahydrofolate + H+ (R01655, EC 3.5.4.9). Catalysed by methylenetetrahydrofolate dehydrogenase (NADP+) / methenyltetrahydrofolate cyclohydrolase: folD.
4. 10-Formyltetrahydrofolate <=> Tetrahydrofolate. Reaction R00943.

[Methionine degradation (module M00035, partly present)]
1. L-Methionine => S-Adenosyl-L-methionine. Orthophosphate + Diphosphate + S-Adenosyl-L-methionine <=> ATP + L-Methionine + H2O (R00177, EC 2.5.1.6). Catalysed by S-adenosylmethionine synthetase: metK (ACMDW7_01860).
2. S-Adenosyl-L-methionine => S-Adenosyl-L-homocysteine. Reaction R04858.
3. S-Adenosyl-L-homocysteine => L-Homocysteine. S-Adenosyl-L-homocysteine + H2O <=> Adenosine + L-Homocysteine (R00192, EC 3.13.2.1). Catalysed by adenosylhomocysteinase: ahcY (ACMDW7_01870).
4. L-Serine + L-Homocysteine => L-Cystathionine. Reaction R01290.

[Further reactions]
- Tetrahydrofolate <=> 5,10-Methylenetetrahydrofolate. [Protein]-S8-aminomethyldihydrolipoyllysine + Tetrahydrofolate <=> Dihydrolipoylprotein + 5,10-Methylenetetrahydrofolate + Ammonia (R04125, EC 2.1.2.10). Catalysed by glycine cleavage system T protein (aminomethyltransferase): gcvT (ACMDW7_13760).
- 5,10-Methylenetetrahydrofolate => 5-Methyltetrahydrofolate. 5-Methyltetrahydrofolate + NAD+ <=> 5,10-Methylenetetrahydrofolate + NADH + H+ (R07168, EC 1.5.1.54). Catalysed by methylenetetrahydrofolate reductase (NADH): metF (ACMDW7_01885).
- 5,10-Methenyltetrahydrofolate => Folinic acid. Folinic acid <=> 5,10-Methenyltetrahydrofolate + H2O (R02300, EC 2.1.2.10). Catalysed by glycine cleavage system T protein (aminomethyltransferase): gcvT.
- 5,10-Methenyltetrahydrofolate => Tetrahydrofolate. 5'-Phosphoribosylglycinamide + 5,10-Methenyltetrahydrofolate + H2O <=> 5'-Phosphoribosyl-N-formylglycinamide + Tetrahydrofolate (R04326, EC 2.1.2.2). Catalysed by phosphoribosylglycinamide formyltransferase 1: purN (ACMDW7_05655).
- 10-Formyltetrahydrofolate => Tetrahydrofolate. 10-Formyltetrahydrofolate + H2O <=> Formate + Tetrahydrofolate (R00944, EC 3.5.1.10). Catalysed by formyltetrahydrofolate deformylase: purU (ACMDW7_12080).
- 10-Formyltetrahydrofolate <=> Tetrahydrofolate. 10-Formyltetrahydrofolate + 5'-Phosphoribosylglycinamide <=> Tetrahydrofolate + 5'-Phosphoribosyl-N-formylglycinamide (R04325, EC 2.1.2.2). Catalysed by phosphoribosylglycinamide formyltransferase 1: purN.
- 10-Formyltetrahydrofolate <=> Tetrahydrofolate. 10-Formyltetrahydrofolate + 1-(5'-Phosphoribosyl)-5-amino-4-imidazolecarboxamide <=> Tetrahydrofolate + 1-(5'-Phosphoribosyl)-5-formamido-4-imidazolecarboxamide (R04560, EC 2.1.2.3). Catalysed by phosphoribosylaminoimidazolecarboxamide formyltransferase / IMP cyclohydrolase: purH (ACMDW7_04680).

[Other genes on the map]
- gcvP (ACMDW7_13750): glycine cleavage system P protein (glycine dehydrogenase) [K00281; EC 1.4.4.2]
- lpdA (ACMDW7_07345): dihydrolipoyl dehydrogenase [K00382; EC 1.8.1.4]
- lpdA (ACMDW7_09900): dihydrolipoyl dehydrogenase [K00382; EC 1.8.1.4]
- gcvH (ACMDW7_13755): glycine cleavage system H protein [K02437]

[Modules complete in this genome]
- Glycine cleavage system (M00621)
